Purine catabolism in Brachyspira aalborgi PC390II
Subsystem of AGORA2 Brachyspira aalborgi PC390II, a genome-scale metabolic model of Brachyspira aalborgi PC390II, version 2.01. It holds 8 reactions and 6 genes.

reaction | equation | compartment | EC | gene rule | PMID
5aizc decarboxylase | 5-amino-1-(5-phospho-D-ribosyl)imidazole-4-carboxylate + H+ -> 5-amino-1-(5-phospho-D-ribosyl)imidazole + CO2 | cytosol | 4.1.1.21 | (Brachyspira_aalborgi_PC390II__.RAST.CDS.1239 and unknown gene) or Brachyspira_aalborgi_PC390II__.RAST.CDS.1239 | -
5-Nucleotidase (IMP) | H2O + IMP -> Inosine + phosphate | cytosol | 3.1.3.5, 3.1.3.99 | Brachyspira_aalborgi_PC390II__.RAST.CDS.1457 or Brachyspira_aalborgi_PC390II__.RAST.CDS.192 | -
Purine-Nucleoside Phosphorylase (Inosine) | Inosine + phosphate <-> Hypoxanthine + alpha-D-Ribose 1-phosphate | cytosol | 2.4.2.1, 2.4.2.15 | Brachyspira_aalborgi_PC390II__.RAST.CDS.153 | -
Purine-Nucleoside Phosphorylase (Deoxyinosine) | Deoxyinosine + phosphate <-> 2-Deoxy-D-ribose 1-phosphate + Hypoxanthine | cytosol | 2.4.2.1, 2.4.2.4 | Brachyspira_aalborgi_PC390II__.RAST.CDS.153 | -
Purine-Nucleoside Phosphorylase (Deoxyadenosine) | 2-deoxyadenosine + phosphate <-> 2-Deoxy-D-ribose 1-phosphate + Adenine | cytosol | 2.4.2.1 | Brachyspira_aalborgi_PC390II__.RAST.CDS.153 | -
Purine-Nucleoside Phosphorylase (Deoxyguanosine) | Deoxyguanosine + phosphate <-> 2-Deoxy-D-ribose 1-phosphate + Guanine | cytosol | 2.4.2.1, 2.4.2.4 | Brachyspira_aalborgi_PC390II__.RAST.CDS.153 | -
Purine-Nucleoside Phosphorylase (Guanosine) | Guanosine + phosphate <-> Guanine + alpha-D-Ribose 1-phosphate | cytosol | 2.4.2.1, 2.4.2.15 | Brachyspira_aalborgi_PC390II__.RAST.CDS.153 | -
Xanthine phosphoribosyltransferase, reversible | Diphosphate + Xanthosine 5-phosphate <-> 5-Phospho-alpha-D-ribose 1-diphosphate + Xanthine | cytosol | 2.4.2.22, 2.4.2.8 | Brachyspira_aalborgi_PC390II__.RAST.CDS.2302 or Brachyspira_aalborgi_PC390II__.RAST.CDS.2555 | -